Organism: Pontibaca methylaminivorans. Proteins placed by automatic annotation (unreviewed entries).

Sub-pathway: alpha-ribazole from 5,6-dimethylbenzimidazole
Step 1 of 2: nicotinate-nucleotide--dimethylbenzimidazole phosphoribosyltransferase (EC 2.4.2.21). Genes: cobT (SAMN05421849_0698, A0A1R3WGB3)
  5,6-dimethylbenzimidazole + nicotinate beta-D-ribonucleotide = alpha-ribazole 5'-phosphate + nicotinate + H(+) [RHEA:11196]

Pathway: alpha-ribazole biosynthesis (nucleoside biosynthesis) in Pontibaca methylaminivorans.
